A KEGG organism pathway
Organism: Leishmania mexicana (Eukaryotes > Protists > Euglenozoa > Kinetoplasts)
Derived from the reference map by orthology, which does not show that the pathway is active here.

Genes:
  LMXM_08_0890: mitochondrial DNA polymerase beta [K02330; EC 2.7.7.7, 4.2.99.-]
  LMXM_08_0900: putative mitochondrial DNA polymerase beta-PAK [K02330; EC 2.7.7.7, 4.2.99.-]
  LMXM_08_29_0640: hypothetical protein [K10863; EC 3.6.1.70, 3.6.1.71, 3.6.1.72]
  LMXM_09_0050: putative endonuclease III [K10773; EC 3.2.2.-, 4.2.99.18]
  LMXM_15_1450: proliferative cell nuclear antigen (PCNA),putative [K04802]
  LMXM_16_0680: AP-endonuclease [K10771; EC 3.1.11.2]
  LMXM_18_0480: putative uracil-DNA-glycosylase [K03648; EC 3.2.2.27]
  LMXM_24_0990: putative replication factor C, subunit 1 [K10754]
  LMXM_25_1410: putative DNA polymerase delta subunit 2 [K02328]
  LMXM_27_0250: putative flap endonuclease-1 (FEN-1) [K04799; EC 3.1.-.-]
  LMXM_27_0550: putative replication factor C, subunit 4 [K10755]
  LMXM_28_2140: putative A/G-specific adenine glycosylase [K03575; EC 3.2.2.31]
  LMXM_29_2630: putative replication factor C, subunit 2 [K10755]
  LMXM_29_3440: putative DNA ligase I [K10747; EC 6.5.1.1, 6.5.1.6, 6.5.1.7]
  LMXM_32_1690: putative DNA polymerase delta catalytic subunit [K02327; EC 2.7.7.7]
  LMXM_32_3050: tyrosyl-DNA phosphodiesterase-like protein [K10862; EC 3.1.4.-]
  LMXM_33_2170: putative 8-oxoguanine DNA glycosylase [K03660; EC 3.2.2.-, 4.2.99.18]
  LMXM_34_1790: putative DNA polymerase epsilon subunit b [K02325; EC 2.7.7.7]
  LMXM_34_3250: putative replication factor C, subunit 3 [K10756]
  LMXM_34_4360: DNA polymerase epsilon catalytic subunit,putative [K02324; EC 2.7.7.7]
  LMXM_36_6710: putative replication factor C, subunit 5 [K10756]

The pathway described above: Base excision repair - Leishmania mexicana
KEGG pathway lmi03410
Class: Genetic Information Processing > Replication and repair

Base excision repair (BER) is the predominant DNA damage repair pathway for the processing of small base lesions, derived from oxidation and alkylation damages. BER is normally defined as DNA repair initiated by lesion-specific DNA glycosylases and completed by either of the two sub-pathways: short-patch BER where only one nucleotide is replaced and long-patch BER where 2-13 nucleotides are replaced. Each sub-pathway of BER relies on the formation of protein complexes that assemble at the site of the DNA lesion and facilitate repair in a coordinated fashion. This process of complex formation appears to provide an increase in specificity and efficiency to the BER pathway, thereby facilitating the maintenance of genome integrity by preventing the accumulation of highly toxic repair intermediates.
